Organism: Atlantibacter hermannii NBRC 105704. Proteins placed by automatic annotation (unreviewed entries).

Member: nitrite reductase (cytochrome; ammonia-forming) (EC 1.7.2.2). Genes: nrfA (EH105704_04_01600, H5V1Q8)
  6 Fe(III)-[cytochrome c] + NH4(+) + 2 H2O = 6 Fe(II)-[cytochrome c] + nitrite + 8 H(+) [RHEA:13089]
Other members. Genes: nirB (EH105704_07_00320, H5V3A7), nirB (EH105704_11_00600, H5V505)

Pathway: nitrate reduction (assimilation) (nitrogen metabolism) in Atlantibacter hermannii NBRC 105704.
